A KEGG organism pathway
Organism: Clostridium chauvoei (Prokaryotes > Bacteria > Clostridia > Clostridium)
Derived from the reference map by orthology, which does not show that the pathway is active here.

[Reaction sequence 1]
1) Acetyl-CoA <=> Acetyl phosphate. Acetyl-CoA + Orthophosphate <=> CoA + Acetyl phosphate (R00230, EC 2.3.1.8). Catalysed by phosphate acetyltransferase: BTM20_06660; putative phosphotransacetylase: BTM20_04165, BTM20_07315, BTM20_11010.
2) Acetyl phosphate <=> Acetate. ATP + Acetate <=> ADP + Acetyl phosphate (R00315, EC 2.7.2.1). Catalysed by acetate kinase: BTM20_06665, BTM20_08375.

Name of this pathway: Taurine and hypotaurine metabolism - Clostridium chauvoei
KEGG pathway cchv00430
Class: Metabolism > Metabolism of other amino acids

[Modules complete in this genome]
  Phosphate acetyltransferase-acetate kinase pathway, acetyl-CoA => acetate (M00579)
